Tyrosine metabolism in Roseovarius aestuarii CECT 7745
Subsystem of EMBL GEMs Roseovarius aestuarii CECT 7745, a genome-scale metabolic model of Roseovarius aestuarii CECT 7745. It holds 8 reactions and 6 genes.
The model file names no subsystems; reactions are grouped by the subsystem or pathway that their identifiers have in BiGG, VMH, KEGG or MetaCyc, so a group may be only a fragment of its pathway.

1. 4 Hydroxyphenylpyruvateoxygen oxidoreductase, EC 1.13.11.27
   3-(4-Hydroxyphenyl)pyruvate + O2 → CO2 + Homogentisate  (cytosol)
   Genes: WP_085799315.1

2. Homogentisateoxygen 1 2 oxidoreductase  decyclizing, EC 1.13.11.5
   O2 + Homogentisate → H+ + 4 Maleylacetoacetate  (cytosol)
   Genes: WP_085799278.1

3. Maleylacetoacetate isomerase, EC 5.2.1.2
   4 Maleylacetoacetate → 4 Fumarylacetoacetate  (cytosol)
   Genes: WP_085799277.1

4. Fumarylacetoacetase, EC 3.7.1.2
   H2O + 4 Fumarylacetoacetate → Acetoacetate + Fumarate + H+  (cytosol)
   Genes: WP_085799276.1

5. 4 carboxy 2 hydroxymuconate 6 semialdehyde dehydrogenase, EC 1.2.1.60
   H2O + NAD+ + 2-Hydroxy-5-carboxymethylmuconate-Semialdehyde → 2 H+ + NADH + 5-Carboxymethyl-2-hydroxymuconate  (cytosol)

6. 5 carboxymethyl 2 hydroxymuconate delta isomerase, EC 5.3.3.10
   5-Carboxymethyl-2-hydroxymuconate → 5-Carboxy-2-oxohept-3-enedioate  (cytosol)

7. 2-hydroxyhepta-2,4-diene-1,7-dioate isomerase
   2-Hydroxyhepta-2-4-dienedioate ⇌ 2-Oxohept-3-ene-1,7-dioate  (cytosol)
   Genes: WP_085798272.1 or WP_085800897.1

8. 2-oxo-hept-3-ene-1,7-dioate hydratase, EC 4.2.1.-
   H2O + 2-Oxohept-3-ene-1,7-dioate → 2,4-Dihydroxyhept-2-enedioate  (cytosol)